L-proline biosynthesis in Sinocyclocheilus rhinocerous

Class: Amino-acid biosynthesis. Proteins placed by automatic annotation (unreviewed entries).

Sub-pathway: L-glutamate 5-semialdehyde from L-glutamate
Step 2 of 2: glutamate-5-semialdehyde dehydrogenase (EC 1.2.1.41); glutamate 5-kinase (EC 2.7.2.11). Genes: LOC107707764 (A0A673HYU5), aldh18a1 (A0A673MV17)
  L-glutamate 5-semialdehyde + phosphate + NADP(+) = L-glutamyl 5-phosphate + NADPH + H(+) [RHEA:19541]
  L-glutamate + ATP = L-glutamyl 5-phosphate + ADP [RHEA:14877]

Sub-pathway: L-glutamate 5-semialdehyde from L-ornithine
Step 1 of 1: ornithine aminotransferase (EC 2.6.1.13). Genes: oat (A0A673LCD5)
  a 2-oxocarboxylate + L-ornithine = L-glutamate 5-semialdehyde + an L-alpha-amino acid [RHEA:13877]
Step 1 of 1: ornithine aminotransferase (EC 2.6.1.13). Genes: oat (A0A673LAA9)
  a 2-oxocarboxylate + L-ornithine = L-glutamate 5-semialdehyde + an L-alpha-amino acid [RHEA:13877]
  L-ornithine + 2-oxoglutarate = L-glutamate 5-semialdehyde + L-glutamate [RHEA:25160]

Sub-pathway: L-proline from L-glutamate 5-semialdehyde
Step 1 of 1: pyrroline-5-carboxylate reductase (EC 1.5.1.2). Genes: ENSSRHG00000017902.1 (A0A673I7U0), pycr1a (A0A673M8W3)
  L-proline + NAD(+) = (S)-1-pyrroline-5-carboxylate + NADH + 2 H(+) [RHEA:14105]
  L-proline + NADP(+) = (S)-1-pyrroline-5-carboxylate + NADPH + 2 H(+) [RHEA:14109]
Step 1 of 1: pyrroline-5-carboxylate reductase (EC 1.5.1.2). Genes: LOC107717481 (A0A673FLN8), pycr3 (A0A673IPD0), ENSSRHG00000029420.1 (A0A673K319), pycr1a (A0A673M5A3)
  L-proline + NADP(+) = (S)-1-pyrroline-5-carboxylate + NADPH + 2 H(+) [RHEA:14109]
  L-proline + NAD(+) = (S)-1-pyrroline-5-carboxylate + NADH + 2 H(+) [RHEA:14105]
